oryzalexin D and E biosynthesis

Organism: Oryza barthii
Source: ObarthiiCyc enzyme list, placed on PMN pathways by enzyme name (computationally predicted pathway/genome database)

Reactions in order:
1. ent-sandaracopimaradiene + a reduced [NADPH-hemoprotein reductase] + dioxygen => ent-sandaracopimaradien-3β-ol + an oxidized [NADPH-hemoprotein reductase] + H2O (EC 1.14.14.70; RXN-15379)
   no enzyme is linked to this step in the database
2. ent-sandaracopimaradien-3β-ol + a reduced [NADPH-hemoprotein reductase] + dioxygen => oryzalexin D + an oxidized [NADPH-hemoprotein reductase] + H2O (EC 1.14.14.123; RXN-15382)
   no enzyme is linked to this step in the database
3. ent-sandaracopimaradien-3β-ol + a reduced [NADPH-hemoprotein reductase] + dioxygen => oryzalexin E + an oxidized [NADPH-hemoprotein reductase] + H2O (EC 1.14.14.122; RXN-15381)
   enzyme: 3alpha-hydroxy-ent-sandaracopimardiene 9beta-monooxygenase, encoded by OBART08G17500, OBART08G19890, OBART08G19910, OBART08G19920, OBART09G12160, OBART06G16210, OBART02G21170, OBART02G21340
   follows step 1
4. ent-sandaracopimaradiene + a reduced [NADPH-hemoprotein reductase] + dioxygen => 7β-hydroxy-ent-sandaracopimaradiene + an oxidized [NADPH-hemoprotein reductase] + H2O (EC 1.14.14.-; RXN-15394)
   no enzyme is linked to this step in the database
5. 7β-hydroxy-ent-sandaracopimaradiene + a reduced [NADPH-hemoprotein reductase] + dioxygen => oryzalexin D + an oxidized [NADPH-hemoprotein reductase] + H2O (EC 1.14.14.-; RXN-15441)
   no enzyme is linked to this step in the database

Genes (8): OBART08G17500, OBART08G19890, OBART08G19910, OBART08G19920, OBART09G12160, OBART06G16210, OBART02G21170, OBART02G21340

Identifier: PWY-7478
Pathway class: Terpenoid Phytoalexin Biosynthesis
Linked pathways: oryzalexin D -> oryzalexin A, B, and C biosynthesis; ent-sandaracopimaradiene -> diterpene phytoalexins precursors biosynthesis
Expected taxonomic range: Magnoliopsida
Expected taxonomic range: Magnoliopsida
References: PMID 23545218, 16956633, 19662496, 20921179, 18216259, 17456599, 20615111, 15341631, 15542489, 17141283, 17480080, 22247270, 23795884, 22215681

Summary (from the reference record of this pathway):
One of the most important food plants in the world is rice (Orza sativa). It is the staple food for half of the world's population and the principal food crop in the lower-income countries. The plant family Poaceae is considered the main food resource for human diet and three members of that family, i.e. wheat, rice and corn provide 60% of the calories required by humans worldwide. Because of this impact on human society rice has been thoroughly researched, showing that during the process of rice domestication the genome was shaped through numerous artificial and natural selections and introgressions. The two cultivars of Oryza sativa, i.e. indica and japonica are thought to have diverged about 200.000 years ago, before domestication began, and have developed some different traits [PMID 23545218] which also may explain some divergences in the biochemistry of those cultivars [PMID 17456599]. Rice (Oryza sativa) is capable of producing a broad scope of about 15 different types of antimicrobial compounds in response to pathogenic attacks, for instance by the rice blast fungus Magnaporthe oryzae [PMID 16956633, 20615111]. Oryzalexine, like all the other phytoalexins are formed through bicyclyzation of geranylgeranyl diphosphate catalyzed by copalyl/labdadienyl diphosphate synthases (CPS) [PMID 15341631, 15542489] and further rearrangements/cyclization via kaurene synthase like (KSL) proteins (see diterpene phytoalexins precursors biosynthesis) [PMID 17141283]. Oryza sativa has become popular in the emerging theme of genetic clusters [PMID 20921179] which have been reported to be common amongst microbes [PMID 18216259] but are rather rare in plants [PMID 19662496]. The formation of the rice diterpenoid phytoalexins and allelochemicals, including oryzalexine D and E (this pathway) and oryzalexine A, B and C (see oryzalexin A, B, and C biosynthesis) originate from biosynthetic gene clusters on chromosome 2 and 4 [PMID 19662496]. Oryzalexine have been found in rice induced by UV-irradiation and shown to inhibit the spore germination of the blast fungus Pyricularia oryzae. The oryzalexin D and E biosynthesis pathway may proceed via different routes which remain to be verified. Most of the enzymes characterized in rice and involved in the biosynthesis of the various diterpenoid phytoalexins have been codon optimized, N-terminally modified for bacterial expression and introduced to an modular metabolic engineered system in E. coli [PMID 17480080]. The cytochrome P450 dependent diterpene olefin hydroxylase encoded by KOL4 (also referred to as CYP701A8) was shown to hydroxylate the C3α-position of ent-sandaracopimaradiene to form ent-sandaracopimaradien-3β-ol and, but with considerably less efficiency, accept 7β-hydroxy-ent-sandaracopimaradiene forming oryzalexin D in the process [PMID 22247270, 23795884]. The intermediate ent-sandaracopimaradien-3β-ol is substrate for two cytochrome P450 dependent monooxygenases which either hydroxylate at the C9β-position to form oryzalexin E or catalyze the hydroxylation of the C7β-position yielding oryzalexin D. The former reaction is carried out by cytochrome P450 dependent ent-sandaracopimardiene 9β-hydroxylase and the latter by cytochrome P450 dependent ent-sandaracopimardiene 7β-hydroxylase which are multifunctional oxidases also been able to hydroxylate ent-sandaracopimaradiene to form the elusive 7β-hydroxy-ent-sandaracopimaradiene in the possible secondary route towards oryzalexin D [PMID 22215681, 23795884].
